Chloroalkane and chloroalkene degradation - Agromyces mangrovi Wang et al. 2018
KEGG pathway amav00625
Organism: Agromyces mangrovi Wang et al. 2018 (Prokaryotes > Bacteria > Actinomycetota > Agromyces)
Genes are placed on KEGG's reference pathway by orthology. The organism may not use every step.
Class: Metabolism > Xenobiotics biodegradation and metabolism

Reactions:
  Chloroacetaldehyde => Chloroacetic acid. Chloroacetaldehyde + NAD+ + H2O <=> Chloroacetic acid + NADH + H+ (R05286, EC 1.2.1.3). Catalysed by aldehyde dehydrogenase (NAD+): GCM10025877_29320.
  trans-3-Chloro-2-propene-1-ol => trans-3-Chloroallyl aldehyde. trans-3-Chloro-2-propene-1-ol + NAD+ <=> trans-3-Chloroallyl aldehyde + NADH + H+ (R05233, EC 1.1.1.1). Catalysed by S-(hydroxymethyl)glutathione dehydrogenase / alcohol dehydrogenase: GCM10025877_24500.
  trans-3-Chloroallyl aldehyde => trans-3-Chloroacrylic acid. trans-3-Chloroallyl aldehyde + H2O <=> trans-3-Chloroacrylic acid + 2 H+ (R05237, EC 1.2.1.3). Catalysed by aldehyde dehydrogenase (NAD+): GCM10025877_29320.
  cis-3-Chloro-2-propene-1-ol => cis-3-Chloroallyl aldehyde. cis-3-Chloro-2-propene-1-ol + NAD+ <=> cis-3-Chloroallyl aldehyde + NADH + H+ (R05234, EC 1.1.1.1). Catalysed by S-(hydroxymethyl)glutathione dehydrogenase / alcohol dehydrogenase: GCM10025877_24500.
  cis-3-Chloroallyl aldehyde => cis-3-Chloroacrylic acid. cis-3-Chloroallyl aldehyde + H2O <=> cis-3-Chloroacrylic acid + 2 H+ (R05238, EC 1.2.1.3). Catalysed by aldehyde dehydrogenase (NAD+): GCM10025877_29320.
